Clusters of the STRING functional association network
Organism: Bacteroides intestinalis DSM 17393
Each line gives the genes, then the name.

EDV04627.1, EDV04628.1, EDV04629.1, EDV04630.1, EDV04631.1, EDV04632.1 -> Mixed, incl. RibD C-terminal domain, and Toprim-like
EDV04578.1, EDV04579.1, EDV04580.1, EDV04581.1, EDV04582.1, EDV04583.1, EDV04674.1 -> Mixed, incl. RibD C-terminal domain, and Antirestriction
EDV07372.1, EDV07373.1, EDV07374.1, traG, EDV07376.1, EDV07377.1, EDV07378.1, traK, EDV07380.1, traM, traN, EDV07383.1, EDV07384.1, EDV07385.1, EDV07404.1, EDV07416.1, EDV07417.1 -> Mostly uncharacterized, incl. AAA domain, and Outer membrane protein, bacterial
EDV07373.1, traG, EDV07378.1, traK, traM, traN -> Mixed, incl. Domain of unknown function (DUF4138), and Domain of unknown function (DUF4134)
EDV07372.1, EDV07374.1, EDV07376.1, EDV07377.1, EDV07380.1, EDV07383.1, EDV07384.1, EDV07385.1 -> Mostly uncharacterized, incl. Outer membrane protein, bacterial
EDV07212.1, EDV07213.1, EDV07214.1, EDV07215.1, EDV07216.1, EDV07217.1, EDV07218.1, EDV07219.1, EDV07220.1, EDV07221.1 -> Mixed, incl. PcfK-like protein, and PcfJ-like protein
EDV07214.1, EDV07215.1, EDV07216.1, EDV07217.1, EDV07218.1 -> Mixed, incl. PcfK-like protein, and PcfJ-like protein
EDV04592.1, EDV04595.1, EDV04599.1, EDV04603.1, EDV04608.1 -> Mixed, incl. Domain of unknown function, B. Theta Gene description (DUF3876), and Conjugative transposon protein TraL
EDV06605.1, EDV06606.1, EDV06607.1, EDV06608.1, EDV06609.1, EDV06610.1, EDV06611.1, EDV06612.1, EDV06620.1, EDV06621.1, EDV03372.1, EDV03373.1, EDV04265.1, EDV04532.1, EDV04533.1, EDV04534.1, EDV04535.1, EDV04536.1, EDV04537.1, EDV04649.1, EDV04650.1, EDV04651.1, EDV04652.1, EDV04653.1, EDV04654.1, EDV04655.1, EDV04656.1, EDV04786.1, EDV04787.1, EDV04788.1, EDV04791.1, EDV04792.1, EDV04793.1, EDV04794.1, EDV04795.1, EDV04796.1 -> Mixed, incl. DNA primase activity, and Bacterial mobilisation
EDV06605.1, EDV06606.1, EDV06607.1, EDV06608.1, EDV06609.1, EDV06610.1, EDV06611.1, EDV06612.1, EDV06620.1, EDV06621.1, EDV03372.1, EDV03373.1, EDV04649.1, EDV04650.1, EDV04651.1, EDV04652.1, EDV04653.1, EDV04654.1, EDV04655.1, EDV04656.1, EDV04786.1, EDV04787.1, EDV04788.1, EDV04791.1, EDV04792.1, EDV04793.1, EDV04794.1, EDV04795.1, EDV04796.1 -> Mixed, incl. DNA replication, synthesis of RNA primer, and Bacterial mobilisation
EDV06608.1, EDV06609.1, EDV06610.1, EDV06611.1, EDV06612.1, EDV03372.1, EDV03373.1, EDV04649.1, EDV04650.1, EDV04651.1, EDV04652.1, EDV04653.1, EDV04654.1, EDV04655.1, EDV04656.1, EDV04786.1, EDV04787.1, EDV04788.1, EDV04791.1, EDV04792.1, EDV04793.1, EDV04794.1, EDV04795.1, EDV04796.1 -> Mixed, incl. Bacterial mobilisation, and DNA replication, synthesis of RNA primer
EDV06608.1, EDV06609.1, EDV06610.1, EDV06611.1, EDV06612.1, EDV03372.1, EDV03373.1, EDV04786.1, EDV04787.1, EDV04788.1, EDV04791.1, EDV04792.1, EDV04793.1, EDV04794.1, EDV04795.1, EDV04796.1 -> Mixed, incl. Bacterial mobilisation, and HUH conjugative element mobility domain
EDV03372.1, EDV03373.1, EDV04786.1, EDV04787.1, EDV04788.1, EDV04791.1, EDV04792.1, EDV04793.1, EDV04794.1, EDV04795.1, EDV04796.1 -> Mostly uncharacterized, incl. Domain of unknown function DUF6371, and Protein of unknown function DUF3987)
EDV04791.1, EDV04792.1, EDV04793.1, EDV04794.1, EDV04795.1 -> Mixed, incl. Domain of unknown function DUF6371, and Protein of unknown function DUF3987)
EDV06608.1, EDV06609.1, EDV06610.1, EDV06611.1, EDV06612.1 -> Mixed, incl. CHC2 zinc finger, and Arc-type ribbon-helix-helix
mdh, EDV07024.1, purU, EDV05482.1, EDV05753.1 -> Malate dehydrogenase activity, and Formyl transferase
EDV04651.1, EDV04652.1, EDV04653.1, EDV04654.1, EDV04655.1, EDV04656.1 -> Mixed, incl. CHC2 zinc finger, and Bacterial mobilisation
EDV06605.1, EDV06606.1, EDV06607.1, EDV06620.1, EDV06621.1 -> Mixed, incl. SinI-like, DNA-binding domain, and YhcG, N-terminal
EDV04265.1, EDV04532.1, EDV04535.1, EDV04536.1, EDV04537.1 -> Mixed, incl. KOW (Kyprides, Ouzounis, Woese) motif., and Toprim-like
EDV03280.1, EDV03281.1, EDV03282.1, EDV03302.1, EDV03865.1, EDV04143.1, EDV04166.1, EDV04167.1, EDV04270.1, EDV04514.1, EDV04615.1, EDV04616.1, EDV04617.1, EDV04676.1, EDV04677.1, EDV05348.1, EDV05355.1, EDV05361.1, EDV05432.1, EDV05433.1, EDV05434.1, EDV05518.1, EDV05553.1, EDV05554.1, EDV05555.1, EDV05556.1, EDV05557.1, EDV05559.1, EDV05560.1, EDV05569.1, EDV05594.1, EDV05595.1 -> Mixed, incl. Phage integrase SAM-like domain, and ParB/Sulfiredoxin domain
EDV03280.1, EDV03281.1, EDV03282.1, EDV03302.1, EDV03865.1, EDV04143.1, EDV04166.1, EDV04167.1, EDV04270.1, EDV04514.1, EDV04615.1, EDV04616.1, EDV04617.1, EDV04676.1, EDV04677.1, EDV05348.1, EDV05355.1, EDV05361.1, EDV05518.1, EDV05553.1, EDV05569.1, EDV05594.1, EDV05595.1 -> Phage integrase SAM-like domain, and ORF6N domain
EDV03280.1, EDV03281.1, EDV03282.1, EDV03302.1, EDV03865.1, EDV04143.1, EDV04166.1, EDV04167.1, EDV04270.1, EDV04514.1, EDV04615.1, EDV04616.1, EDV04617.1, EDV05348.1, EDV05355.1, EDV05361.1, EDV05518.1, EDV05569.1 -> Phage integrase SAM-like domain, and Host cell
EDV03302.1, EDV03865.1, EDV04143.1, EDV04270.1, EDV04514.1, EDV04615.1, EDV04616.1, EDV04617.1, EDV05348.1, EDV05355.1, EDV05361.1, EDV05518.1, EDV05569.1 -> Phage integrase SAM-like domain, and ORF6N domain
EDV03302.1, EDV04143.1, EDV04270.1, EDV05348.1, EDV05355.1, EDV05361.1 -> Phage integrase SAM-like domain
EDV04676.1, EDV04677.1, EDV05553.1, EDV05594.1, EDV05595.1 -> Tetracycline regulation of excision, RteC, and ORF6N domain
EDV07448.1, EDV07449.1, EDV07450.1, EDV06931.1, EDV06523.1, EDV06524.1, EDV03666.1, VorB, EDV03669.1, EDV03670.1, EDV03699.1, nifJ, EDV04209.1 -> Citrate cycle (TCA cycle), and Tyrosine metabolism
EDV05554.1, EDV05555.1, EDV05556.1, EDV05557.1, EDV05559.1, EDV05560.1 -> Mixed, incl. ParB/Sulfiredoxin domain, and Cellular response to oxygen levels
EDV03031.1, EDV03032.1, EDV03033.1, EDV03034.1, EDV03035.1, EDV03036.1 -> Mixed, incl. Tricarboxylic acid metabolic process, and Arm, DNA-binding domain
EDV06523.1, EDV06524.1, EDV03666.1, VorB, EDV03669.1, EDV03670.1, nifJ -> Pyruvate:ferredoxin oxidoreductase core domain II, and Thiamine pyrophosphate enzyme, TPP-binding
EDV03099.1, EDV03100.1, EDV03101.1, EDV03102.1, EDV03103.1, EDV03104.1, EDV03105.1, EDV03106.1, EDV03107.1, EDV03108.1, EDV03109.1 -> Mostly uncharacterized, incl. MerR HTH family regulatory protein, and Domain of unknown function DUF6371
EDV03105.1, EDV03106.1, EDV03107.1, EDV03108.1, EDV03109.1 -> Mixed, incl. Domain of unknown function DUF6371, and Restriction endonuclease type II-like
EDV03006.1, EDV03008.1, EDV03012.1, EDV03017.1, EDV03018.1 -> Mixed, incl. Group II intron, maturase-specific, and Conjugative transposon protein TraL
EDV03019.1, EDV03020.1, EDV03021.1, EDV03022.1, EDV03023.1, EDV03024.1, EDV03025.1, EDV03026.1, EDV03027.1, EDV03028.1, EDV03029.1 -> Mostly uncharacterized, incl. PcfK-like protein, and PcfJ-like protein
EDV03019.1, EDV03020.1, EDV03021.1, EDV03022.1, EDV03023.1 -> Uncharacterized
EDV07538.1, EDV07539.1, EDV06010.1, EDV06385.1, EDV06386.1, EDV06387.1, EDV06388.1, EDV06389.1, EDV06390.1, EDV02970.1, EDV02971.1, EDV02977.1, EDV02978.1, EDV02980.1, EDV02981.1, EDV04963.1, EDV05237.1, EDV05238.1, EDV05241.1, EDV05243.1 -> Mostly uncharacterized, incl. KAP family P-loop domain, and PIN domain
EDV06010.1, EDV06385.1, EDV06386.1, EDV06387.1, EDV06388.1, EDV06389.1, EDV06390.1, EDV02970.1, EDV02971.1, EDV02977.1, EDV02978.1, EDV02980.1, EDV02981.1, EDV04963.1 -> Mostly uncharacterized, incl. KAP family P-loop domain, and RteC protein
EDV06010.1, EDV06390.1, EDV02970.1, EDV02971.1, EDV04963.1 -> Mixed, incl. RteC protein, and Sialidase superfamily
EDV06385.1, EDV06386.1, EDV06387.1, EDV06388.1, EDV06389.1 -> Mixed, incl. KAP family P-loop domain, and Helix-turn-helix XRE-family like proteins
EDV04609.1, EDV04610.1, EDV04611.1, EDV04612.1, EDV04613.1, EDV04614.1 -> Mixed, incl. Antirestriction, and Domain of unknown function, B. Theta Gene description (DUF3873)
EDV07244.1, EDV07245.1, EDV03063.1, tag, EDV03468.1, EDV03515.1, EDV03516.1, EDV04144.1, EDV04145.1, EDV04146.1, EDV04147.1, EDV04148.1, EDV04149.1, EDV04150.1, EDV04151.1, EDV04152.1, EDV04153.1, EDV04154.1, EDV04790.1, EDV05483.1, hflX, EDV05485.1, EDV05486.1, EDV05487.1 -> Mostly uncharacterized, incl. Peptidase C10 family, and HNH nucleases
